EMBL GEMs Cyclobacterium lianum CGMCC 1 6102: genome-scale metabolic model of Cyclobacterium lianum CGMCC 1 6102
Built automatically with CarveMe from the RefSeq genome (Machado et al. 2018, PMID 30192979).

The model has 1506 reactions, 1098 metabolites and 714 genes. Metabolites by compartment: cytosol 788, periplasm 165, extracellular space 145.
The model file names no subsystems; reactions are grouped by the subsystem or pathway that their identifiers have in BiGG, VMH, KEGG or MetaCyc, so a group may be only a fragment of its pathway.

Subsystems (reactions, genes):
- Exchange and demand reactions: 143, 0
- Cell Envelope Biosynthesis: 121, 41
- Cofactor and Prosthetic Group Biosynthesis: 107, 98
- Glycerophospholipid metabolism: 96, 14
- Nucleotide Salvage Pathway: 93, 50
- Transport, Inner Membrane: 87, 37
- Alternate Carbon Metabolism: 84, 67
- Transport, Outer Membrane Porin: 67, 5
- Transport: 54, 39
- Membrane Lipid Metabolism: 45, 15
- Transport, extracellular: 39, 33
- Lipopolysaccharide Biosynthesis / Recycling: 39, 18
- Inorganic Ion Transport and Metabolism: 36, 20
- Murein Recycling: 28, 16
- Arginine and proline metabolism: 24, 23
- Purine and Pyrimidine Biosynthesis: 22, 21
- Methionine Metabolism: 19, 14
- Tyrosine, Tryptophan, and Phenylalanine Metabolism: 19, 25
- Glycolysis / Gluconeogenesis: 18, 30
- Reactions with no subsystem: 18, 13
- Valine, leucine, and isoleucine metabolism: 17, 18
- Transport, Outer Membrane: 17, 8
- Oxidative Phosphorylation: 15, 21
- Nitrogen metabolism: 13, 9
- Cysteine Metabolism: 12, 18
- Threonine and Lysine Metabolism: 12, 17
- Citric Acid Cycle: 11, 15
- Histidine metabolism: 11, 13
- Amino acids and related molecules: 11, 7
- Folate Metabolism: 11, 10
- Pentose phosphate pathway: 11, 11
- Murein Biosynthesis: 10, 5
- 4 hydroxyphenylacetate catabolism: 7, 5
- Lipids: 7, 5
- Glycine and Serine Metabolism: 7, 9
- Alanine and Aspartate Metabolism: 6, 11
- Lysine metabolism: 6, 6
- Aromatic Compound degradation: 6, 3
- Glutamate metabolism: 6, 8
- Anaplerotic Reactions: 6, 8
- NAD Metabolism: 6, 4
- Aromatic Compounds Degradation, B Ketoadipate pathway: 5, 2
- Pyruvate metabolism: 5, 3
- Central Metabolism: 5, 10
- Lysine biosynthesis: 4, 3
- Methylglyoxal Metabolism: 4, 4
- Pyrimidine metabolism: 4, 3
- Valine, leucine and isoleucine degradation: 4, 2
- Xylan Metabolism: 4, 4
- Glycolysis: 3, 3
- Tyrosine metabolism: 3, 2
- Riboflavin metabolism: 3, 3
- Butanoate metabolism: 3, 3
- Nucleotides and nucleic acids: 3, 2
- Nucleotide Metabolism: 3, 3
- Amino Acid Metabolism: 3, 3
- Other Amino Acid Metabolism: 3, 4
- Fatty Acid Metabolism: 3, 1
- Glycine, serine, alanine, and threonine metabolism: 3, 2
- Glyoxylate Metabolism: 3, 2
- Carbohydrates and related molecules: 3, 1
- Nucleotides: 2, 3
- TCA cycle: 2, 5
- Sulfur metabolism: 2, 4
- Glycine, serine and threonine metabolism: 2, 2
- Alternate Carbon and Nitrogen source, Amines and Polyamines Metabolism: 2, 3
- Vitamins and Cofactor Biosynthesis: 2, 2
- Folate biosynthesis: 2, 2
- Glucan Metabolism: 2, 2
- Glutathione metabolism: 2, 2
- Fatty acid synthesis: 2, 2
- Fructose and mannose metabolism: 2, 2
- Membrane bioenergetics: 2, 2
- Biomass and maintenance functions: 2, 3
- Gluconeogenesis: 2, 1
- Respiration: 2, 2
- Ubiquinone and other terpenoid-quinone biosynthesis: 1, 1
- Urea cycle and metabolism of amino groups: 1, 0
- Carbohydrate Metabolism: 1, 0
- Fatty Acid Degradation: 1, 1
- Propanoate metabolism: 1, 1
- IMP Biosynthesis: 1, 2
- Stickland Reaction: 1, 1
- Glycerolipid metabolism: 1, 2
- Phenylalanine, tyrosine and tryptophan biosynthesis: 1, 2
- Starch and sucrose metabolism: 1, 1
- Transport, ABC system: 1, 0
- Purine metabolism: 1, 1
- UTP/CTP de novo Synthesis: 1, 1
- Methane metabolism: 1, 2
- Energy Metabolism: 1, 0
- Galactose metabolism: 1, 0
- One carbon pool by folate: 1, 2
- Membrane Metabolism: 1, 0
- Putative Transporters: 1, 0
- Glyoxylate and dicarboxylate metabolism: 1, 1
- Citrate cycle (TCA cycle): 1, 1
- Fatty acid elongation: 1, 2
- Channel-type facilitator: 1, 6
- Respiratory chain: 1, 1
- Laminarine Metabolism: 1, 1
- Polyprenyl Metabolism: 1, 0
- Nicotinate and nicotinamide metabolism: 1, 1
- Other: 1, 0
- Nitrite metabolism: 1, 1
- Redox Metabolism: 1, 1
- Vitamin B6 metabolism: 1, 2
- Pyridoxine Metabolism: 1, 1
- Alternate Carbon source: 1, 0
- Secondary transporters: 1, 0
- Oxidoreduction of electron transfer metabolites: 1, 1
- SUCC transport: 1, 1
- Cofactor and Prosthetic Group Metabolism: 1, 3
- Tryptophan metabolism: 1, 1

Biomass reaction Biomass reaction: 0.000215957 10-Formyltetrahydrofolate + 0.497466 L-Alanine + 0.000215957 S-Adenosyl-L-methionine + 0.286451 L-Arginine + 0.233442 L-Asparagine + 0.233442 L-Aspartate + 52.4155 ATP + 0.00504062 Calcium + 0.00504062 Chloride + 0.000557809 Coenzyme A + 9.68419e-05 Co2+ + 0.129292 CTP + 0.000686609 Cu2+ + 0.0886878 L-Cysteine + 0.0253397 DATP + 0.0261638 DCTP + 0.0261638 DGTP + 0.0253397 DTTP + 0.000215957 Flavin adenine dinucleotide oxidized + 0.00650293 Fe2+ + 0.00756142 Fe3+ + 0.254849 L-Glutamine + 0.254849 L-Glutamate + 0.59329 Glycine + 0.208303 GTP + 47.0666 H2O + 0.0917461 L-Histidine + 0.281354 L-Isoleucine + 0.189029 Potassium + 0.436303 L-Leucine + 0.332324 L-Lysine + 0.148832 L-Methionine + 0.00840103 Magnesium + 0.000215957 5,10-Methylenetetrahydrofolate + 0.000669178 Mn2+ + 9.68419e-05 Menaquinol 8 + 0.00177318 Nicotinamide adenine dinucleotide + 0.000432883 Nicotinamide adenine dinucleotide phosphate + 0.179414 L-Phenylalanine + 0.214074 L-Proline + 0.000215957 Pyridoxal 5'-phosphate + 0.000215957 Riboflavin + 0.208977 L-Serine + 0.004201 Sulfate + 0.000215957 5,6,7,8-Tetrahydrofolate + 0.000215957 Thiamine diphosphate + 0.245675 L-Threonine + 0.0550478 L-Tryptophan + 0.133541 L-Tyrosine + 0.0968419 Undecaprenyl-diphospho-N-acetylmuramoyl-(N-acetylglucosamine)-L-ala-D-glu-meso-2,6-diaminopimeloyl-D-ala-D-ala + 0.139553 UTP + 0.409798 L-Valine + 0.000330231 Zinc => 52.2462 ADP + 52.2462 H+ + 52.242 Phosphate + 0.749462 Diphosphate